A KEGG organism pathway
Organism: Alteracholeplasma palmae (Prokaryotes > Bacteria > Mycoplasmatota > Acholeplasma)
Genes are placed on KEGG's reference pathway by orthology. The organism may not use every step.

[Reaction sequence 1 (genes listed for only part of it)]
1. Phosphoenolpyruvate + D-Erythrose 4-phosphate => 2-Dehydro-3-deoxy-D-arabino-heptonate 7-phosphate. Phosphoenolpyruvate + D-Erythrose 4-phosphate + H2O <=> 2-Dehydro-3-deoxy-D-arabino-heptonate 7-phosphate + Orthophosphate (R01826, EC 2.5.1.54). Catalysed by 3-deoxy-7-phosphoheptulonate synthase: BN85412190.
2. 2-Dehydro-3-deoxy-D-arabino-heptonate 7-phosphate => 3-Dehydroquinate. 2-Dehydro-3-deoxy-D-arabino-heptonate 7-phosphate <=> 3-Dehydroquinate + Orthophosphate (R03083, EC 4.2.3.4). Catalysed by 3-dehydroquinate synthase: aroB (BN85412170).
3. 3-Dehydroquinate <=> 3-Dehydroshikimate. 3-Dehydroquinate <=> 3-Dehydroshikimate + H2O (R03084, EC 4.2.1.10). Catalysed by 3-dehydroquinate dehydratase II: aroQ (BN85407230).
4. 3-Dehydroshikimate <=> Shikimate. Reaction R02413. No gene is listed for this step.
5. Shikimate => Shikimate 3-phosphate. ATP + Shikimate <=> ADP + Shikimate 3-phosphate (R02412, EC 2.7.1.71). Catalysed by shikimate kinase: aroK (BN85407220).
6. Shikimate 3-phosphate <=> 5-O-(1-Carboxyvinyl)-3-phosphoshikimate. Phosphoenolpyruvate + Shikimate 3-phosphate <=> Orthophosphate + 5-O-(1-Carboxyvinyl)-3-phosphoshikimate (R03460, EC 2.5.1.19). Catalysed by 3-phosphoshikimate 1-carboxyvinyltransferase: aroA (BN85412160).
7. 5-O-(1-Carboxyvinyl)-3-phosphoshikimate => Chorismate. 5-O-(1-Carboxyvinyl)-3-phosphoshikimate <=> Chorismate + Orthophosphate (R01714, EC 4.2.3.5). Catalysed by chorismate synthase: aroC (BN85412080).

[Further reactions]
  Prephenate => Phenylpyruvate. Prephenate <=> Phenylpyruvate + H2O + CO2 (R01373, EC 4.2.1.51). Catalysed by prephenate dehydratase: pheA (BN85401280).
  Prephenate <=> 3-(4-Hydroxyphenyl)pyruvate. Prephenate + NAD+ <=> 3-(4-Hydroxyphenyl)pyruvate + CO2 + NADH + H+ (R01728, EC 1.3.1.12). Catalysed by prephenate dehydrogenase: tyrA (BN85412180).
  L-Arogenate => L-Phenylalanine. L-Arogenate <=> L-Phenylalanine + H2O + CO2 (R00691, EC 4.2.1.51). Catalysed by prephenate dehydratase: pheA.

This pathway is Phenylalanine, tyrosine and tryptophan biosynthesis - Alteracholeplasma palmae.
KEGG pathway apal00400
Class: Metabolism > Amino acid metabolism
